Penicillin and cephalosporin biosynthesis in Rickettsia rickettsii (strain Sheila Smith)
Subsystem of Path2Models BMID000000140798, a genome-scale metabolic model of Rickettsia rickettsii (strain Sheila Smith). It holds 1 reaction and 1 gene.
The model assigns no subsystems; reactions are grouped by the KEGG pathway of their KEGG reaction, so a group may be only a fragment of its pathway. Arrows are two-way because the pipeline did not curate directions.

1. Penicillin hydrolase (MNXR60099_i), EC 3.5.2.6
   H2O + penicillin <-> penicilloic acid  (intracellular)
   Genes: A1G_RS09375
   KEGG R06363